L-methionine biosynthesis via de novo pathway in Penicillium vulpinum

Class: Amino-acid biosynthesis. Proteins placed by automatic annotation (unreviewed entries).

Other members. Genes: PENVUL_c020G07595 (A0A1V6RWA3)
